L-threonine biosynthesis in Nitrosomonas nitrosa

Class: Amino-acid biosynthesis. Proteins placed by automatic annotation (unreviewed entries).

Sub-pathway: L-threonine from L-aspartate
Step 1 of 5: aspartate kinase (EC 2.7.2.4). Genes: SAMN05421880_12013 (A0A1I4RN00)
  L-aspartate + ATP = 4-phospho-L-aspartate + ADP [RHEA:23776]
Step 2 of 5: aspartate-semialdehyde dehydrogenase (EC 1.2.1.11). Genes: asd (SAMN05421880_11262, A0A1I4PSD0)
  L-aspartate 4-semialdehyde + phosphate + NADP(+) = 4-phospho-L-aspartate + NADPH + H(+) [RHEA:24284]
Step 4 of 5: homoserine kinase (EC 2.7.1.39). Genes: thrB (SAMN05421880_10788, A0A1I4NER9)
  L-homoserine + ATP = O-phospho-L-homoserine + ADP + H(+) [RHEA:13985]

Not placed at a step:
Other members. Genes: SAMN05421880_11644 (A0A1I4QTE8)
